Lipid metabolism > sphingolipid biosynthesis > glycosylinositol phosphorylceramide (GIPC) biosynthesis > inositol phosphorylceramide glucuronosyltransferase (IPUT1)
Lolium perenne, MapMan bin assignment (PLAZA 5.0)

Identifier: 5.4.14.2
Parent bin: Lipid metabolism > sphingolipid biosynthesis > glycosylinositol phosphorylceramide (GIPC) biosynthesis

Genes assigned to this bin (2):
- V3.Lp_chr2_0G17890
- V3.Lp_chr6_0G10360
